Fatty acid beta-oxidation in Desulfoluna butyratoxydans

Class: Lipid metabolism. Proteins placed by automatic annotation (unreviewed entries).

Member: 3-hydroxyacyl-CoA dehydrogenase (EC 1.1.1.35). Genes: MSL71_17800 (A0A4U8YJZ5), MSL71_26420 (A0A4U8YLW1)
  a (3S)-3-hydroxyacyl-CoA + NAD(+) = a 3-oxoacyl-CoA + NADH + H(+) [RHEA:22432]
Other members. Genes: MSL71_15250 (A0A4U8YRI3), MSL71_39810 (A0A4U8YS45)
